Organism: Micromonospora lupini str. Lupac 08. Proteins placed by automatic annotation (unreviewed entries).

Sub-pathway: 1-deoxy-D-xylulose 5-phosphate from D-glyceraldehyde 3-phosphate and pyruvate
Step 1 of 1: 1-deoxy-D-xylulose-5-phosphate synthase (EC 2.2.1.7). Genes: dxs (MILUP08_41701, I0KYY7)
  D-glyceraldehyde 3-phosphate + pyruvate + H(+) = 1-deoxy-D-xylulose 5-phosphate + CO2 [RHEA:12605]

Pathway: 1-deoxy-D-xylulose 5-phosphate biosynthesis (metabolic intermediate biosynthesis) in Micromonospora lupini str. Lupac 08.
